Ribosome - Phycisphaera mikurensis
KEGG pathway phm03010
Organism: Phycisphaera mikurensis (Prokaryotes > Bacteria > Planctomycetota > Phycisphaera)
The steps and any description are KEGG's general ones. This genome's genes are matched to them by orthology.
Class: Genetic Information Processing > Translation

Genes:
  rpsA (PSMK_19200): 30S ribosomal protein S1 [K02945]
  rpsA (PSMK_26660): 30S ribosomal protein S1 [K02945]
  rpsB (PSMK_21340): 30S ribosomal protein S2 [K02967]
  rpsC (PSMK_29120): 30S ribosomal protein S3 [K02982]
  rpsD (PSMK_07330): 30S ribosomal protein S4 [K02986]
  rpsE (PSMK_29010): 30S ribosomal protein S5 [K02988]
  rpsF (PSMK_16180): 30S ribosomal protein S6 [K02990]
  rpsG (PSMK_26570): 30S ribosomal protein S7 [K02992]
  rpsH (PSMK_29040): 30S ribosomal protein S8 [K02994]
  rpsI (PSMK_14090): 30S ribosomal protein S9 [K02996]
  rpsJ (PSMK_29190): 30S ribosomal protein S10 [K02946]
  rpsK (PSMK_23770): 30S ribosomal protein S11 [K02948]
  rpsL (PSMK_26560): 30S ribosomal protein S12 [K02950]
  rpsM (PSMK_23780): 30S ribosomal protein S13 [K02952]
  rpsN (PSMK_29050): 30S ribosomal protein S14 [K02954]
  rpsO (PSMK_05890): 30S ribosomal protein S15 [K02956]
  rpsP (PSMK_07000): 30S ribosomal protein S16 [K02959]
  rpsQ (PSMK_29090): 30S ribosomal protein S17 [K02961]
  rpsR (PSMK_18400): 30S ribosomal protein S18 [K02963]
  rpsS (PSMK_29140): 30S ribosomal protein S19 [K02965]
  rpsT (PSMK_22390): 30S ribosomal protein S20 [K02968]
  rpsU (PSMK_02110): 30S ribosomal protein S21 [K02970]
  rplA (PSMK_08470): 50S ribosomal protein L1 [K02863]
  rplB (PSMK_29150): 50S ribosomal protein L2 [K02886]
  rplC (PSMK_29180): 50S ribosomal protein L3 [K02906]
  rplD (PSMK_29170): 50S ribosomal protein L4 [K02926]
  rplE (PSMK_29060): 50S ribosomal protein L5 [K02931]
  rplF (PSMK_29030): 50S ribosomal protein L6 [K02933]
  rplL (PSMK_08490): 50S ribosomal protein L7/L12 [K02935]
  rplI (PSMK_16160): 50S ribosomal protein L9 [K02939]
  rplJ (PSMK_08480): 50S ribosomal protein L10 [K02864]
  rplK (PSMK_08460): 50S ribosomal protein L11 [K02867]
  rplM (PSMK_14100): 50S ribosomal protein L13 [K02871]
  rplN (PSMK_29080): 50S ribosomal protein L14 [K02874]
  rplO (PSMK_29000): 50S ribosomal protein L15 [K02876]
  rplP (PSMK_29110): 50S ribosomal protein L16 [K02878]
  rplQ (PSMK_23740): 50S ribosomal protein L17 [K02879]
  rplR (PSMK_29020): 50S ribosomal protein L18 [K02881]
  rplS (PSMK_12470): 50S ribosomal protein L19 [K02884]
  rplT (PSMK_03870): 50S ribosomal protein L20 [K02887]
  rplU (PSMK_05650): 50S ribosomal protein L21 [K02888]
  rplV (PSMK_29130): 50S ribosomal protein L22 [K02890]
  rplW (PSMK_29160): 50S ribosomal protein L23 [K02892]
  rplX (PSMK_29070): 50S ribosomal protein L24 [K02895]
  rplY (PSMK_26350): 50S ribosomal protein L25 [K02897]
  rpmA (PSMK_11760): 50S ribosomal protein L27 [K02899]
  rpmB (PSMK_08500): 50S ribosomal protein L28 [K02902]
  rpmC (PSMK_29100): 50S ribosomal protein L29 [K02904]
  rpmE2 (PSMK_19360): 50S ribosomal protein L31 type B [K02909]
  rpmF (PSMK_17300): 50S ribosomal protein L32 [K02911]
  rpmG (PSMK_08320): 50S ribosomal protein L33 [K02913]
  rpmH (PSMK_23200): 50S ribosomal protein L34 [K02914]
  rpmJ (PSMK_23790): 50S ribosomal protein L36 [K02919]
  PSMK_r0010: 16S ribosomal RNA [K01977]
  PSMK_r0030: 23S ribosomal RNA [K01980]
  PSMK_r0020: 5S ribosomal RNA [K01985]
